Organism: Tribolium castaneum. Proteins placed by automatic annotation (unreviewed entries).

Other members. Genes: AUGUSTUS-3.0.2_15771 (TcasGA2_TC015771, D2A3W2)

Pathway: methylglyoxal degradation (secondary metabolite metabolism) in Tribolium castaneum.
